Organism: Beta vulgaris
Source: MapMan bin assignment (PLAZA 5.0)

Genes assigned to this bin (4):
EL10Ac2g04553, EL10Ac8g18307, EL10Ac8g18439, EL10Ac9g22039

MapMan bin: Solute transport > carrier-mediated transport > MFS superfamily > SP family > hexose transporter (SGB/GlcT)
Identifier: 24.2.2.1.1
Parent bin: Solute transport > carrier-mediated transport > MFS superfamily > SP family
